A KEGG organism pathway
Organism: Fusarium pseudograminearum (Eukaryotes > Fungi > Ascomycetes > Sordariomycetes)
The steps and any description are KEGG's general ones. This genome's genes are matched to them by orthology.

Reaction sequence 1:
Step 1: L-Aspartate => 4-Phospho-L-aspartate. ATP + L-Aspartate <=> ADP + 4-Phospho-L-aspartate (R00480, EC 2.7.2.4). Catalysed by aspartate kinase: FPSE_09384.
Step 2: 4-Phospho-L-aspartate => L-Aspartate 4-semialdehyde. L-Aspartate 4-semialdehyde + Orthophosphate + NADP+ <=> 4-Phospho-L-aspartate + NADPH + H+ (R02291, EC 1.2.1.11). Catalysed by aspartate-semialdehyde dehydrogenase: FPSE_05758.
Step 3: L-Aspartate 4-semialdehyde <=> L-Homoserine. L-Homoserine + NAD+ <=> L-Aspartate 4-semialdehyde + NADH + H+ (R01773, EC 1.1.1.3). Catalysed by homoserine dehydrogenase: FPSE_09679. Alternatively: L-Homoserine + NADP+ <=> L-Aspartate 4-semialdehyde + NADPH + H+ (R01775, EC 1.1.1.3). Catalysed by homoserine dehydrogenase: FPSE_09679.
Step 4: L-Homoserine => O-Phospho-L-homoserine. ATP + L-Homoserine <=> ADP + O-Phospho-L-homoserine (R01771, EC 2.7.1.39). Catalysed by homoserine kinase: FPSE_03662.
Step 5: O-Phospho-L-homoserine => L-Threonine. O-Phospho-L-homoserine + H2O <=> L-Threonine + Orthophosphate (R01466, EC 4.2.3.1). Catalysed by threonine synthase: FPSE_06318.

Reaction sequence 2:
Step 1: 3-Phospho-D-glycerate <=> 3-Phosphonooxypyruvate. 3-Phospho-D-glycerate + NAD+ <=> 3-Phosphonooxypyruvate + NADH + H+ (R01513, EC 1.1.1.95). Catalysed by D-3-phosphoglycerate dehydrogenase / 2-oxoglutarate reductase: FPSE_09432, FPSE_10487.
Step 2: 3-Phosphonooxypyruvate <=> O-Phospho-L-serine. O-Phospho-L-serine + 2-Oxoglutarate <=> 3-Phosphonooxypyruvate + L-Glutamate (R04173, EC 2.6.1.52). Catalysed by phosphoserine aminotransferase: FPSE_07271.
Step 3: O-Phospho-L-serine => L-Serine. O-Phospho-L-serine + H2O <=> L-Serine + Orthophosphate (R00582, EC 3.1.3.3). Catalysed by phosphoserine phosphatase: FPSE_10181.

Reaction sequence 3:
Step 1: Glycine + Lipoylprotein <=> [Protein]-S8-aminomethyldihydrolipoyllysine + CO2 (R03425, EC 1.4.4.2). Catalysed by glycine cleavage system P protein (glycine dehydrogenase): FPSE_08961.
Step 2: [Protein]-S8-aminomethyldihydrolipoyllysine + Tetrahydrofolate <=> Dihydrolipoylprotein + 5,10-Methylenetetrahydrofolate + Ammonia (R04125, EC 2.1.2.10). Catalysed by glycine cleavage system T protein (aminomethyltransferase): FPSE_05631.
Step 3: Dihydrolipoylprotein => Lipoylprotein. Dihydrolipoylprotein + NAD+ <=> Lipoylprotein + NADH + H+ (R03815, EC 1.8.1.4). Catalysed by dihydrolipoyl dehydrogenase: FPSE_11031.
Step 4: From the substrate of step 2: Glycine + Tetrahydrofolate => Ammonia + 5,10-Methylenetetrahydrofolate. Glycine + Tetrahydrofolate + NAD+ <=> 5,10-Methylenetetrahydrofolate + Ammonia + CO2 + NADH + H+ (R01221, EC 1.4.1.27). Catalysed by glycine cleavage system P protein (glycine dehydrogenase): FPSE_08961; dihydrolipoyl dehydrogenase: FPSE_11031; glycine cleavage system T protein (aminomethyltransferase): FPSE_05631; glycine cleavage system H protein: FPSE_07127, FPSE_08960.

Reaction sequence 4:
Step 1: L-Serine + L-Homocysteine => L-Cystathionine. L-Serine + L-Homocysteine <=> L-Cystathionine + H2O (R01290, EC 4.2.1.22). Catalysed by cystathionine beta-synthase: FPSE_01713.
Step 2: L-Cystathionine <=> L-Cysteine. L-Cystathionine + H2O <=> L-Cysteine + Ammonia + 2-Oxobutanoate (R01001, EC 4.4.1.1). Catalysed by cystathionine gamma-lyase: FPSE_01836.

Reaction sequence 5 (genes listed for only part of it):
Step 1: Betaine => N,N-Dimethylglycine. Reaction R13016. No gene is listed for this step.
Step 2: N,N-Dimethylglycine => Sarcosine. N,N-Dimethylglycine + Tetrahydrofolate + Oxygen <=> Sarcosine + 5,10-Methylenetetrahydrofolate + Hydrogen peroxide (R01564, EC 1.5.3.10). Catalysed by dimethylglycine oxidase: FPSE_08388.
Step 3: Sarcosine => Glycine. Sarcosine + H2O + Oxygen <=> Glycine + Formaldehyde + Hydrogen peroxide (R00610, EC 1.5.3.1). Catalysed by sarcosine oxidase / L-pipecolate oxidase: FPSE_01721, FPSE_02154, FPSE_04663, FPSE_05037, FPSE_06278, FPSE_06638, FPSE_06679.
Step 4: Glycine <=> L-Serine. 5,10-Methylenetetrahydrofolate + Glycine + H2O <=> Tetrahydrofolate + L-Serine (R00945, EC 2.1.2.1). Catalysed by glycine hydroxymethyltransferase: FPSE_01006, FPSE_08959, FPSE_10208.
Step 5: L-Serine => Pyruvate. L-Serine <=> Pyruvate + Ammonia (R00220, EC 4.3.1.17, 4.3.1.19). Catalysed by threonine dehydratase: FPSE_02077, FPSE_02611, FPSE_08771; L-serine/L-threonine ammonia-lyase: FPSE_11218.

Further reactions:
* Betaine aldehyde => Betaine. Betaine aldehyde + NAD+ + H2O <=> Betaine + NADH + 2 H+ (R02565, EC 1.2.1.8). Catalysed by betaine-aldehyde dehydrogenase: FPSE_09286.
* Betaine aldehyde => Betaine. Betaine aldehyde + NADP+ + H2O <=> Betaine + NADPH + 2 H+ (R02566, EC 1.2.1.8). Catalysed by betaine-aldehyde dehydrogenase: FPSE_09286.
* L-Threonine <=> Glycine. L-Threonine <=> Glycine + Acetaldehyde (R00751, EC 4.1.2.48). Catalysed by threonine aldolase: FPSE_05324, FPSE_06216, FPSE_07153.
* Glycine => Glyoxylate. Glycine + H2O + Oxygen <=> Glyoxylate + Ammonia + Hydrogen peroxide (R00366, EC 1.4.3.3). Catalysed by D-amino-acid oxidase: FPSE_05934, FPSE_11427.
* Aminoacetone => Methylglyoxal. Aminoacetone + H2O + Oxygen <=> Methylglyoxal + Ammonia + Hydrogen peroxide (R02529, EC 1.4.3.21, 1.4.3.4). Catalysed by monoamine oxidase: FPSE_07220; primary-amine oxidase: FPSE_00294, FPSE_00301, FPSE_00736, FPSE_03318, FPSE_05704, FPSE_06871, FPSE_08458.
* Glycine <=> Glyoxylate. Glycine + 2-Oxoglutarate <=> Glyoxylate + L-Glutamate (R00372, EC 2.6.1.44). Catalysed by alanine-glyoxylate transaminase / serine-glyoxylate transaminase / serine-pyruvate transaminase: FPSE_09810.
* Glycine => Guanidinoacetate. L-Arginine + Glycine <=> L-Ornithine + Guanidinoacetate (R00565, EC 2.1.4.1). Catalysed by glycine amidinotransferase: FPSE_05438.
* Glycine => 5-Aminolevulinate. Succinyl-CoA + Glycine <=> 5-Aminolevulinate + CoA + CO2 (R00830, EC 2.3.1.37). Catalysed by 5-aminolevulinate synthase: FPSE_01114.
* Glycine <=> L-Allothreonine. L-Allothreonine <=> Glycine + Acetaldehyde (R06171, EC 4.1.2.48). Catalysed by threonine aldolase: FPSE_05324, FPSE_06216, FPSE_07153.
* L-Allothreonine => L-2-Amino-3-oxobutanoic acid. L-Allothreonine + NADP+ <=> L-2-Amino-3-oxobutanoic acid + NADPH + H+ (R10851, EC 1.1.1.381). Catalysed by 3-hydroxy acid dehydrogenase / malonic semialdehyde reductase: FPSE_01887, FPSE_08727.
* L-Threonine => 2-Oxobutanoate. L-Threonine <=> 2-Oxobutanoate + Ammonia (R00996, EC 4.3.1.19). Catalysed by threonine dehydratase: FPSE_02077, FPSE_02611, FPSE_08771; L-serine/L-threonine ammonia-lyase: FPSE_11218.
* L-Serine <=> Hydroxypyruvate. L-Serine + Pyruvate <=> Hydroxypyruvate + L-Alanine (R00585, EC 2.6.1.51). Catalysed by alanine-glyoxylate transaminase / serine-glyoxylate transaminase / serine-pyruvate transaminase: FPSE_09810.
* L-Serine <=> Glycine. L-Serine + Glyoxylate <=> Hydroxypyruvate + Glycine (R00588, EC 2.6.1.45). Catalysed by alanine-glyoxylate transaminase / serine-glyoxylate transaminase / serine-pyruvate transaminase: FPSE_09810.
* D-Serine <=> Pyruvate. D-Serine <=> Pyruvate + Ammonia (R00221, EC 4.3.1.18). Catalysed by D-serine ammonia-lyase: FPSE_01951, FPSE_03819.
* L-Serine => L-Cysteine. L-Serine + Hydrogen sulfide <=> L-Cysteine + H2O (R00891, EC 4.2.1.22). Catalysed by cystathionine beta-synthase: FPSE_01713.
* L-Serine => Phosphatidylserine. CDP-diacylglycerol + L-Serine <=> CMP + Phosphatidylserine (R01800, EC 2.7.8.8). Catalysed by CDP-diacylglycerol---serine O-phosphatidyltransferase: FPSE_01124.
* L-Serine => L-Tryptophan. L-Serine + Indoleglycerol phosphate <=> L-Tryptophan + D-Glyceraldehyde 3-phosphate + H2O (R02722, EC 4.2.1.20). Catalysed by tryptophan synthase: FPSE_01316; tryptophan synthase beta chain: FPSE_06373.
* D-Glycerate => 3-Phospho-D-glycerate. ATP + D-Glycerate <=> ADP + 3-Phospho-D-glycerate (R01514, EC 2.7.1.31). Catalysed by D-glycerate 3-kinase: FPSE_05051, FPSE_05925.
* D-Glycerate => 2-Phospho-D-glycerate. D-Glycerate + ATP <=> 2-Phospho-D-glycerate + ADP (R08572, EC 2.7.1.165). Catalysed by glycerate 2-kinase: FPSE_11580.
* 2-Phospho-D-glycerate <=> 3-Phospho-D-glycerate (R01518, EC 5.4.2.12). Catalysed by 2,3-bisphosphoglycerate-independent phosphoglycerate mutase: FPSE_04208.

This pathway is Glycine, serine and threonine metabolism - Fusarium pseudograminearum.
KEGG pathway fpu00260
Class: Metabolism > Amino acid metabolism

Modules complete in this genome:
* Serine biosynthesis, glycerate-3P => serine (M00020)
* Cysteine biosynthesis, homocysteine + serine => cysteine (M00338)
* Threonine biosynthesis, aspartate => homoserine => threonine (M00018)
* Glycine cleavage system (M00621)
